A KEGG organism pathway
Organism: Candidatus Ornithobacterium hominis (Prokaryotes > Bacteria > Bacteroidota > Ornithobacterium)
Derived from the reference map by orthology, which does not show that the pathway is active here.
Only part of this genome's gene assignments is listed here.

## Reaction sequence 1 (genes listed for only part of it)
1. L-Aspartate => 4-Phospho-L-aspartate. ATP + L-Aspartate <=> ADP + 4-Phospho-L-aspartate (R00480, EC 2.7.2.4). Catalysed by bifunctional aspartokinase / homoserine dehydrogenase 1: thrA (MSHRCOH1_04455).
2. 4-Phospho-L-aspartate => L-Aspartate 4-semialdehyde. Reaction R02291.
3. L-Aspartate 4-semialdehyde => (2S,4S)-4-Hydroxy-2,3,4,5-tetrahydrodipicolinate. L-Aspartate 4-semialdehyde + Pyruvate <=> (2S,4S)-4-Hydroxy-2,3,4,5-tetrahydrodipicolinate + H2O (R10147, EC 4.3.3.7). Catalysed by 4-hydroxy-tetrahydrodipicolinate synthase: dapA (MSHRCOH1_04945).
4. (2S,4S)-4-Hydroxy-2,3,4,5-tetrahydrodipicolinate => 2,3,4,5-Tetrahydrodipicolinate. 2,3,4,5-Tetrahydrodipicolinate + NAD+ + H2O <=> (2S,4S)-4-Hydroxy-2,3,4,5-tetrahydrodipicolinate + NADH + H+ (R04198, EC 1.17.1.8). Catalysed by 4-hydroxy-tetrahydrodipicolinate reductase: dapB (MSHRCOH1_08385). Alternatively: 2,3,4,5-Tetrahydrodipicolinate + NADP+ + H2O <=> (2S,4S)-4-Hydroxy-2,3,4,5-tetrahydrodipicolinate + NADPH + H+ (R04199, EC 1.17.1.8). Catalysed by 4-hydroxy-tetrahydrodipicolinate reductase: dapB.
5. 2,3,4,5-Tetrahydrodipicolinate <=> LL-2,6-Diaminoheptanedioate. Reaction R07613.
6. LL-2,6-Diaminoheptanedioate <=> meso-2,6-Diaminoheptanedioate (R02735, EC 5.1.1.7). Catalysed by diaminopimelate epimerase: dapF (MSHRCOH1_07735).
7. meso-2,6-Diaminoheptanedioate => L-Lysine. Reaction R00451.

## Further reactions
- L-Homoserine <=> L-Aspartate 4-semialdehyde. L-Homoserine + NAD+ <=> L-Aspartate 4-semialdehyde + NADH + H+ (R01773, EC 1.1.1.3). Catalysed by bifunctional aspartokinase / homoserine dehydrogenase 1: thrA.
- L-Homoserine <=> L-Aspartate 4-semialdehyde. L-Homoserine + NADP+ <=> L-Aspartate 4-semialdehyde + NADPH + H+ (R01775, EC 1.1.1.3). Catalysed by bifunctional aspartokinase / homoserine dehydrogenase 1: thrA.

The pathway described above: Lysine biosynthesis - Candidatus Ornithobacterium hominis
KEGG pathway ohm00300
Class: Metabolism > Amino acid metabolism
